KDO(2)-lipid A biosynthesis in Denitromonas halophila

Class: Glycolipid biosynthesis. Proteins placed by automatic annotation (unreviewed entries).

Other members. Genes: acpP (FHP91_16125, A0A558CMN8)
